Organism: Brachypodium distachyon
Source: MapMan bin assignment (PLAZA 5.0)

Genes assigned to this bin (2):
- LOC100826749 (50S ribosomal protein L18)
- LOC100834269 (50S ribosomal protein L18)

MapMan bin: Protein biosynthesis > organelle machinery > mitochondrial ribosome > large ribosomal subunit proteome > component mtRPL18
Identifier: 17.7.1.1.17
Parent bin: Protein biosynthesis > organelle machinery > mitochondrial ribosome > large ribosomal subunit proteome
